PAFAH1B1 copy number variation
Organism: Danio rerio. WikiPathways WP5409.
This pathway was inferred from Homo sapiens pathway WP5409.gpml (WP5409_r134420) with a 91.0% conversion rate.
Classified as: disease pathway; Miller-Dieker lissencephaly syndrome

PAFAH1B1 located on chromosome 17p13.3 (exact position chr17:2496923-2588909, GRCh37, position from Kirov et al. 2014 10.1016/j.biopsych.2013.07.022) is responsible for the rare genetic disorder Miller-Dieker syndrome (MIM # 247200). The most common symptom is lisencephaly causing severe intellectual disability, cardiac and facial dysmorphic features. The protein is part of the type I platelet-activating factor acetylhydrolase and involved in stabilising dynein binding to microtubules.

Steps of the pathway:
- pafah1b1a binds ndel1b (PMID 12796778, 11163260)
- pafah1b1a binds pafah1b3:pafah1b2:pafah1b1a complex (PMID 10727864)
- pafah1b1a stimulates dync1h1 (PMID 11889140)
- pafah1b1a stimulates vldlr (PMID 17330141)
- pafah1b1a stimulates clip1a (PMID 11940666)
- pafah1b1a binds nudc (PMID 9601647)
- pafah1b1a binds DCX (PMID 11001923)
- ndel1b binds dync1h1 (PMID 11163260)
- dync1h1 binds tuba1a (stimulated by clip1a; PMID 11940666)
- pafah1b3:pafah1b2:pafah1b1a complex stimulates Platelet-activating factor
- vldlr stimulates CABZ01113373.1 (reln) (PMID 17330141)
- nudc binds tuba1a (PMID 9601647)
- DCX binds tuba1a (PMID 11001923)

Gene products (10): pafah1b3, pafah1b2, dync1h1, reln, clip1a, nudc, tuba1a, ndel1b, pafah1b1a, vldlr

Small molecules: Platelet-activating factor

Diagram labels: Type I platelet-activating factor acetylhydrolase
References:
- Coquelle FM et al. (2002) LIS1, CLIP-170's key to the dynein/dynactin pathway. Mol Cell Biol. PMID 11940666
- Zhang G et al. (2007) The Pafah1b complex interacts with the reelin receptor VLDLR. PLoS One. PMID 17330141
- Caspi M et al. (2000) Interaction between LIS1 and doublecortin, two lissencephaly gene products. Hum Mol Genet. PMID 11001923
- Niethammer M et al. (2000) NUDEL is a novel Cdk5 substrate that associates with LIS1 and cytoplasmic dynein. Neuron. PMID 11163260
- Morris SM et al. (1998) The lissencephaly gene product Lis1, a protein involved in neuronal migration, interacts with a nuclear movement protein, NudC. Curr Biol. PMID 9601647
- Sweeney KJ et al. (2000) Lissencephaly associated mutations suggest a requirement for the PAFAH1B heterotrimeric complex in brain development. Mech Dev. PMID 10727864
- Tai CY et al. (2002) Role of dynein, dynactin, and CLIP-170 interactions in LIS1 kinetochore function. J Cell Biol. PMID 11889140
- Toyo-oka K et al. (2003) 14-3-3epsilon is important for neuronal migration by binding to NUDEL: a molecular explanation for Miller-Dieker syndrome. Nat Genet. PMID 12796778